Sulfur metabolism - Rubrobacter marinus
KEGG pathway rmar00920
Organism: Rubrobacter marinus (Prokaryotes > Bacteria > Actinomycetota > Rubrobacter)
Genes are placed on KEGG's reference pathway by orthology. The organism may not use every step.
Class: Metabolism > Energy metabolism

Assimilatory sulfate reduction, sulfate => H2S (module M00176, partly present):
(1) Sulfate <=> Adenylyl sulfate. ATP + Sulfate <=> Diphosphate + Adenylyl sulfate (R00529, EC 2.7.7.4). Catalysed by sulfate adenylyltransferase: sat (GBA65_08925), sat (GBA65_16325).
(2) Adenylyl sulfate => 3'-Phosphoadenylyl sulfate. ATP + Adenylyl sulfate <=> ADP + 3'-Phosphoadenylyl sulfate (R00509, EC 2.7.1.25). Catalysed by adenylylsulfate kinase: cysC (GBA65_08930), cysC (GBA65_16335).
(3) 3'-Phosphoadenylyl sulfate => Sulfite. Thioredoxin + 3'-Phosphoadenylyl sulfate <=> Thioredoxin disulfide + Sulfite + Adenosine 3',5'-bisphosphate (R02021, EC 1.8.4.8). Catalysed by phosphoadenosine phosphosulfate reductase: GBA65_08900.
(4) Sulfite <=> Hydrogen sulfide. Reaction R00858 or R00859. No gene is listed for this step.

Further reactions:
O-Acetyl-L-serine + Hydrogen sulfide => L-Cysteine. O-Acetyl-L-serine + Hydrogen sulfide <=> L-Cysteine + Acetate (R00897, EC 2.5.1.47). Catalysed by cysteine synthase: GBA65_18140.
3'-Phosphoadenylyl sulfate => Adenylyl sulfate. 3'-Phosphoadenylyl sulfate + H2O <=> Adenylyl sulfate + Orthophosphate (R00508, EC 3.1.3.7). Catalysed by bifunctional oligoribonuclease and PAP phosphatase NrnA: GBA65_10765.
Thiosulfate => Sulfite. Thiosulfate + Cyanide ion <=> Sulfite + Thiocyanate (R01931, EC 2.8.1.1). Catalysed by thiosulfate/3-mercaptopyruvate sulfurtransferase: GBA65_05290.
L-Homoserine => O-Succinyl-L-homoserine. Succinyl-CoA + L-Homoserine <=> CoA + O-Succinyl-L-homoserine (R01777, EC 2.3.1.46). Catalysed by homoserine O-acetyltransferase/O-succinyltransferase: GBA65_03545, GBA65_12780, GBA65_19095.
Alkanesulfonate => Sulfite. Alkanesulfonate + Reduced FMN + Oxygen <=> Aldehyde + FMN + Sulfite + H2O (R07210, EC 1.14.14.5). Catalysed by FMN reductase: GBA65_13050.
Methanesulfonic acid => Sulfite. Methanesulfonic acid + Reduced FMN + Oxygen <=> FMN + Sulfite + H2O + Formaldehyde (R10206, EC 1.14.14.34, 1.14.14.5). Catalysed by FMN reductase: GBA65_13050.
